Organism: Solanum tuberosum
Source: MapMan bin assignment (PLAZA 5.0)

Genes assigned to this bin (1):
- LOC102578247 (eukaryotic translation initiation factor 4B1)

MapMan bin: Protein biosynthesis > translation initiation > mRNA loading > mRNA unwinding factor (eIF4B)
Identifier: 17.4.2.2
Parent bin: Protein biosynthesis > translation initiation > mRNA loading
